One subsystem of AGORA2 Pantoea agglomerans 190, a genome-scale metabolic model of Pantoea agglomerans 190, version 2.01: 9 reactions and 9 genes.
Reactions are grouped by the subsystem they have in other AGORA2 strains.

1. N-acetyl-L,L-diaminopimelate deacetylase, EC 3.5.1.47
   H2O + N6-Acetyl-LL-2,6-diaminoheptanedioate <=> LL-2,6-Diaminoheptanedioate + Acetate  (cytoplasm)
   Genes: Pantoea_agglomerans_190__.RAST.CDS.3249 or Pantoea_agglomerans_190__.RAST.CDS.233

2. diaminopimelate epimerase, EC 5.1.1.7
   LL-2,6-Diaminoheptanedioate <=> meso-2,6-Diaminoheptanedioate  (cytoplasm)
   Genes: Pantoea_agglomerans_190__.RAST.CDS.4808

3. diaminopimelate decarboxylase, EC 4.1.1.20
   meso-2,6-Diaminoheptanedioate + H+ => CO2 + L-lysine  (cytoplasm)
   Genes: Pantoea_agglomerans_190__.RAST.CDS.3905

4. Lysine 2,3-aminomutase (EC 5.4.3.2)
   L-lysine <=> (3S)-3,6-Diaminohexanoate  (cytoplasm)
   Genes: Pantoea_agglomerans_190__.RAST.CDS.1111

5. lysine decarboxylase, EC 4.1.1.18
   H+ + L-lysine => 1,5-Diaminopentane + CO2  (cytoplasm)
   Genes: Pantoea_agglomerans_190__.RAST.CDS.1493

6. L-2-Amino-6-oxopimelate conversion to 2,3,4,5-Tetrahydrodipicolinate (spontaneous)
   L-2-Amino-6-oxopimelate => H2O + H+ + 2,3,4,5-Tetrahydrodipicolinate  (cytoplasm)

7. tetrahydrodipicolinate succinylase, EC 2.3.1.117
   H2O + Succinyl-CoA + 2,3,4,5-Tetrahydrodipicolinate => CoA + N-Succinyl-2-L-amino-6-oxoheptanedioate  (cytoplasm)
   Genes: Pantoea_agglomerans_190__.RAST.CDS.1473

8. succinyldiaminopimelate transaminase, EC 2.6.1.17
   2-Oxoglutarate + N-Succinyl-LL-2,6-diaminoheptanedioate <=> L-glutamate + N-Succinyl-2-L-amino-6-oxoheptanedioate  (cytoplasm)
   Genes: Pantoea_agglomerans_190__.RAST.CDS.4323

9. succinyl-diaminopimelate desuccinylase, EC 3.5.1.18
   H2O + N-Succinyl-LL-2,6-diaminoheptanedioate => LL-2,6-Diaminoheptanedioate + Succinate  (cytoplasm)
   Genes: Pantoea_agglomerans_190__.RAST.CDS.3641

Subsystem: Lysine metabolism